# Quorum sensing - Proteus penneri
KEGG pathway ppee02024
Organism: Proteus penneri (Prokaryotes > Bacteria > Enterobacteria > Proteus)
Projected from a reference pathway through KEGG orthologs, so not all of it need apply to this organism.
Only part of this genome's gene assignments is listed here.
Class: Cellular Processes > Cellular community - prokaryotes

Quorum sensing (QS) is a regulatory system that allows bacteria to share information about cell density and adjust gene expression accordingly. All QS bacteria produce and release chemical signal molecules called autoinducers (AIs) that increase in concentration as a function of cell density. The most commonly studied AIs belong to one of the following three categories: acylated homoserine lactones, also referred to as AI-1, used by Gram-negative bacteria; peptide signals, used by Gram-positive bacteria; and AI-2, used by both Gram-negative and Gram-positive bacteria. QS can be divided into at least 4 steps: production of AIs by the bacterial cell; release of AIs, either actively or passively, into the surrounding environment; recognition of AIs by specific receptors; and leading to changes in gene regulation once they exceed a threshold concentration. The processes controlled by QS include virulence, competence, conjugation, antibiotic production, motility, sporulation, and biofilm formation.

Interactions and regulation (reference wiring, genes placed by orthology)
* I6G31_15070 [glrK] activates glrR by phosphorylation.
* glrR indirectly represses expression of I6G31_05560 [fusK] and I6G31_05555 [fusR].
* luxS is linked to R-THMF (relation type not given).
* I6G31_05560 [fusK] activates I6G31_05555 [fusR] by phosphorylation.
* crp induces expression of zur.

Genes
* ribA (I6G31_01295): GTP cyclohydrolase II [K01497; EC 3.5.4.25]
* I6G31_01785: 3-deoxy-7-phosphoheptulonate synthase [K01626; EC 2.5.1.54]
* aroG (I6G31_04185): 3-deoxy-7-phosphoheptulonate synthase AroG [K01626; EC 2.5.1.54]
* I6G31_04820: 3-deoxy-7-phosphoheptulonate synthase [K01626; EC 2.5.1.54]
* I6G31_01370: anthranilate synthase component 1 [K01657; EC 4.1.3.27]
* I6G31_01375: gamma-glutamyl-gamma-aminobutyrate hydrolase family protein [K01658; EC 4.1.3.27]
* fadD (I6G31_00430): long-chain-fatty-acid--CoA ligase FadD [K01897; EC 6.2.1.3]
* I6G31_14315: long-chain fatty acid--CoA ligase [K01897; EC 6.2.1.3]
* flhD (I6G31_16440): flagellar transcriptional regulator FlhD [K02403]
* secA (I6G31_14415): preprotein translocase subunit SecA [K03070; EC 7.4.2.8]
* secB (I6G31_09400): preprotein translocase subunit SecB [K03071]
* secE (I6G31_11135): preprotein translocase subunit SecE [K03073]
* secG (I6G31_07905): preprotein translocase subunit SecG [K03075]
* secY (I6G31_08635): preprotein translocase subunit SecY [K03076]
* ffh (I6G31_04845): signal recognition particle protein [K03106; EC 3.6.5.4]
* ftsY (I6G31_07050): fused signal recognition particle receptor [K03110]
* yajC (I6G31_06130): preprotein translocase subunit YajC [K03210]
* yidC (I6G31_09635): YidC/Oxa1 family membrane protein insertase [K03217]
* hfq (I6G31_08155): host factor-I protein [K03666]
* luxS (I6G31_04860): S-ribosylhomocysteine lyase [K07173; EC 4.4.1.21]
* kdpE (I6G31_00720): two-component system response regulator KdpE [K07667]
* I6G31_15070: HAMP domain-containing histidine kinase [K07711; EC 2.7.13.3]
* glrR (I6G31_15080): two-component system response regulator GlrR [K07715]
* zur (I6G31_11380): zinc uptake transcriptional repressor Zur [K09823]
* oppF (I6G31_17520): oligopeptide transport system ATP-binding protein [K10823]
* crp (I6G31_11000): cAMP-activated global transcriptional regulator CRP [K10914]
* ribD (I6G31_06110): bifunctional diaminohydroxyphosphoribosylaminopyrimidine deaminase/5-amino-6-(5-phosphoribosylamino)uracil reductase RibD [K11752; EC 3.5.4.26, 1.1.1.193]
* I6G31_01495: peptide ABC transporter substrate-binding protein [K15580]
* oppB (I6G31_17505): oligopeptide transport system permease protein [K15581]
* oppC (I6G31_17510): oligopeptide transport system permease protein [K15582]
* I6G31_11590: MexW/MexI family multidrug efflux RND transporter permease subunit [K18307]
* I6G31_05560: MASE1 domain-containing protein [K20263; EC 2.7.13.3]
* I6G31_05555: response regulator transcription factor [K20264]
